Pathway: Degradation of flavonoids - Thermoleptolyngbya oregonensis
KEGG pathway tog00946
Organism: Thermoleptolyngbya oregonensis (Prokaryotes > Bacteria > Cyanobacteriota > Thermoleptolyngbya)
Projected from a reference pathway through KEGG orthologs, so not all of it need apply to this organism.
Class: Metabolism > Biosynthesis of other secondary metabolites

[Reactions]
- Daidzin => Daidzein. Daidzin + H2O <=> Daidzein + beta-D-Glucose (R13051, EC 3.2.1.21). Catalysed by beta-glucosidase: HNI00_13270; beta-glucosidase: HNI00_02785.
- Genistin => Genistein. Genistin + H2O <=> Genistein + beta-D-Glucose (R13052, EC 3.2.1.21). Catalysed by beta-glucosidase: HNI00_13270; beta-glucosidase: HNI00_02785.
- Isoquercitrin => Quercetin. Isoquercitrin + H2O <=> Quercetin + beta-D-Glucose (R13065, EC 3.2.1.21). Catalysed by beta-glucosidase: HNI00_13270; beta-glucosidase: HNI00_02785.
- Naringenin 7-O-beta-D-glucoside => Naringenin. Naringenin 7-O-beta-D-glucoside + H2O <=> Naringenin + beta-D-Glucose (R13081, EC 3.2.1.21). Catalysed by beta-glucosidase: HNI00_13270; beta-glucosidase: HNI00_02785.
